Tetrahydrofolate interconversion in Portunus trituberculatus

Class: One-carbon metabolism. Proteins placed by automatic annotation (unreviewed entries).

Member: methylenetetrahydrofolate reductase (NADPH) (EC 1.5.1.53); methylenetetrahydrofolate reductase [NAD(P)H] (EC 1.5.1.20). Genes: Mthfr (E2C01_044190, A0A5B7FUY1)
  (6S)-5-methyl-5,6,7,8-tetrahydrofolate + NADP(+) = (6R)-5,10-methylene-5,6,7,8-tetrahydrofolate + NADPH + H(+) [RHEA:19817]
